Organism: Nitratidesulfovibrio vulgaris str. Hildenborough. Proteins placed by automatic annotation (unreviewed entries).

Sub-pathway: N(2)-acetyl-L-ornithine from L-glutamate
Step 3 of 4: N-acetyl-gamma-glutamyl-phosphate reductase (EC 1.2.1.38). Genes: argC (DVU_0492, Q72ES7)
  N-acetyl-L-glutamate 5-semialdehyde + phosphate + NADP(+) = N-acetyl-L-glutamyl 5-phosphate + NADPH + H(+) [RHEA:21588]
Step 4 of 4: acetylornithine transaminase (EC 2.6.1.11). Genes: argD (DVU_2347, Q729K3)
  N(2)-acetyl-L-ornithine + 2-oxoglutarate = N-acetyl-L-glutamate 5-semialdehyde + L-glutamate [RHEA:18049]

Sub-pathway: carbamoyl phosphate from bicarbonate
Step 1 of 1: carbamoyl-phosphate synthase (glutamine-hydrolyzing) (EC 6.3.5.5); carbamoyl-phosphate synthase (ammonia) (EC 6.3.4.16). Genes: carB (DVU_0162, Q72FQ1)
  hydrogencarbonate + L-glutamine + 2 ATP + H2O = carbamoyl phosphate + L-glutamate + 2 ADP + phosphate + 2 H(+) [RHEA:18633]
  hydrogencarbonate + NH4(+) + 2 ATP = carbamoyl phosphate + 2 ADP + phosphate + 2 H(+) [RHEA:18029]

Pathway: L-arginine biosynthesis (amino-acid biosynthesis) in Nitratidesulfovibrio vulgaris str. Hildenborough.
